Anaplerotic Reactions in Phycicoccus jejuensis NRRL B 24460
Subsystem of EMBL GEMs Phycicoccus jejuensis NRRL B 24460, a genome-scale metabolic model of Phycicoccus jejuensis NRRL B 24460. It holds 6 reactions and 8 genes.
The model file names no subsystems; reactions are grouped by the subsystem or pathway that their identifiers have in BiGG, VMH, KEGG or MetaCyc, so a group may be only a fragment of its pathway.

1. Malic enzyme (NAD), EC 1.1.1.39
   L-Malate + NAD+ => CO2 + NADH + Pyruvate  (cytosol)
   Genes: WP_084696732.1

2. Malic enzyme (NADP), EC 1.1.1.40
   L-Malate + NADP+ => CO2 + NADPH + Pyruvate  (cytosol)
   Genes: WP_030527540.1 or WP_084696732.1

3. Inorganic diphosphatase, EC 3.6.1.1
   H2O + Diphosphate => H+ + 2 Phosphate  (cytosol)
   Genes: WP_030526636.1 or WP_030526658.1 or WP_030528887.1

4. Inorganic triphosphatase, EC 3.6.1.25
   H2O + Inorganic triphosphate => H+ + Phosphate + Diphosphate  (cytosol)
   Genes: WP_030526658.1

5. Phosphoenolpyruvate carboxylase, EC 4.1.1.31
   CO2 + H2O + Phosphoenolpyruvate => H+ + Oxaloacetate + Phosphate  (cytosol)
   Genes: WP_051750482.1

6. Phosphoenolpyruvate carboxykinase, EC 4.1.1.49
   ATP + Oxaloacetate => ADP + CO2 + Phosphoenolpyruvate  (cytosol)
   Genes: WP_030526986.1 or WP_030529091.1